Pyruvate metabolism - Enterobacter ludwigii EcWSU1
KEGG pathway eec00620
Organism: Enterobacter ludwigii EcWSU1 (Prokaryotes > Bacteria > Enterobacteria > Enterobacter)
The steps and any description are KEGG's general ones. This genome's genes are matched to them by orthology.
Class: Metabolism > Carbohydrate metabolism

Pyruvate oxidation, pyruvate => acetyl-CoA (module M00307, complete in this genome)
(1) Pyruvate + Thiamin diphosphate => 2-(alpha-Hydroxyethyl)thiamine diphosphate. Pyruvate + Thiamin diphosphate <=> 2-(alpha-Hydroxyethyl)thiamine diphosphate + CO2 (R00014, EC 1.2.4.1). Catalysed by pyruvate dehydrogenase E1 component: aceE (EcWSU1_00730).
(2) 2-(alpha-Hydroxyethyl)thiamine diphosphate + Enzyme N6-(lipoyl)lysine <=> [Dihydrolipoyllysine-residue acetyltransferase] S-acetyldihydrolipoyllysine + Thiamin diphosphate (R03270, EC 1.2.4.1). Catalysed by pyruvate dehydrogenase E1 component: aceE.
(3) [Dihydrolipoyllysine-residue acetyltransferase] S-acetyldihydrolipoyllysine <=> Acetyl-CoA + Enzyme N6-(dihydrolipoyl)lysine. Acetyl-CoA + Enzyme N6-(dihydrolipoyl)lysine <=> CoA + [Dihydrolipoyllysine-residue acetyltransferase] S-acetyldihydrolipoyllysine (R02569, EC 2.3.1.12). Catalysed by pyruvate dehydrogenase E2 component (dihydrolipoyllysine-residue acetyltransferase): aceF (EcWSU1_00731).
- Alternative to steps 1-3: Pyruvate => Acetyl-CoA. Pyruvate + CoA + NAD+ <=> Acetyl-CoA + CO2 + NADH + H+ (R00209, EC 1.2.1.104). Catalysed by pyruvate dehydrogenase E1 component: aceE; dihydrolipoyl dehydrogenase: lpdA (EcWSU1_00732); pyruvate dehydrogenase E2 component (dihydrolipoyllysine-residue acetyltransferase): aceF. Alternatively: 2 Reduced ferredoxin + Acetyl-CoA + CO2 + 2 H+ <=> 2 Oxidized ferredoxin + Pyruvate + CoA (R01196, EC 1.2.7.1). Catalysed by pyruvate-ferredoxin/flavodoxin oxidoreductase: ydbK (EcWSU1_02410). Alternatively: Pyruvate + CoA + Oxidized flavodoxin <=> Acetyl-CoA + CO2 + Reduced flavodoxin (R10866, EC 1.2.8.1). Catalysed by pyruvate-ferredoxin/flavodoxin oxidoreductase: ydbK.
(4) Enzyme N6-(dihydrolipoyl)lysine <=> Enzyme N6-(lipoyl)lysine. Enzyme N6-(dihydrolipoyl)lysine + NAD+ <=> Enzyme N6-(lipoyl)lysine + NADH + H+ (R07618, EC 1.8.1.4). Catalysed by dihydrolipoyl dehydrogenase: lpdA.

Phosphate acetyltransferase-acetate kinase pathway, acetyl-CoA => acetate (module M00579, complete in this genome)
(1) Acetyl-CoA <=> Acetyl phosphate. Acetyl-CoA + Orthophosphate <=> CoA + Acetyl phosphate (R00230, EC 2.3.1.8). Catalysed by phosphate acetyltransferase: pta (EcWSU1_03171).
(2) Acetyl phosphate <=> Acetate. ATP + Acetate <=> ADP + Acetyl phosphate (R00315, EC 2.7.2.1). Catalysed by acetate kinase: ackA (EcWSU1_03170).

CAM (Crassulacean acid metabolism), dark (module M00168, complete in this genome)
(1) Phosphoenolpyruvate + CO2 => Oxaloacetate. Orthophosphate + Oxaloacetate <=> H2O + Phosphoenolpyruvate + CO2 (R00345, EC 4.1.1.31). Catalysed by phosphoenolpyruvate carboxylase: ppc (EcWSU1_04416).
(2) Oxaloacetate <=> (S)-Malate. (S)-Malate + NAD+ <=> Oxaloacetate + NADH + H+ (R00342, EC 1.1.1.37). Catalysed by malate dehydrogenase: mdh (EcWSU1_04040).

Further reactions
- (S)-Malate <=> Pyruvate + CO2. (S)-Malate + NADP+ <=> Pyruvate + CO2 + NADPH + H+ (R00216, EC 1.1.1.40). Catalysed by malate dehydrogenase (oxaloacetate-decarboxylating)(NADP+): maeB (EcWSU1_03265).
- Phosphoenolpyruvate => Pyruvate. ATP + Pyruvate <=> ADP + Phosphoenolpyruvate (R00200, EC 2.7.1.40). Catalysed by pyruvate kinase: pykF (EcWSU1_01868), pykA (EcWSU1_02779).
- Acetyl phosphate => Acetate. Acetyl phosphate + H2O <=> Acetate + Orthophosphate (R00317, EC 3.6.1.7). Catalysed by acylphosphatase: acyP (EcWSU1_01552).
- Acetyl-CoA + Formate <=> Pyruvate. Acetyl-CoA + Formate <=> CoA + Pyruvate (R00212, EC 2.3.1.54). Catalysed by formate C-acetyltransferase: pflB (EcWSU1_01489), tdcE (EcWSU1_03926).
- Acetate <=> Acetyl adenylate. ATP + Acetate <=> Diphosphate + Acetyl adenylate (R00316, EC 6.2.1.1). Catalysed by acetyl-CoA synthetase: acs (EcWSU1_00294).
- Acetyl adenylate <=> Acetyl-CoA. Acetyl adenylate + CoA <=> AMP + Acetyl-CoA (R00236, EC 6.2.1.1). Catalysed by acetyl-CoA synthetase: acs.
- Acetyl-CoA => Acetoacetyl-CoA. 2 Acetyl-CoA <=> CoA + Acetoacetyl-CoA (R00238, EC 2.3.1.9). Catalysed by acetyl-CoA C-acetyltransferase: atoB (EcWSU1_01825), yqeF (EcWSU1_03658).
- Acetyl-CoA => (S)-Malate. (S)-Malate + CoA <=> Acetyl-CoA + H2O + Glyoxylate (R00472, EC 2.3.3.9). Catalysed by malate synthase: aceB (EcWSU1_00233).
- (S)-Malate <=> Pyruvate. (S)-Malate + NAD+ <=> Pyruvate + CO2 + NADH + H+ (R00214, EC 1.1.1.38). Catalysed by malate dehydrogenase (oxaloacetate-decarboxylating): maeA (EcWSU1_02307).
- Pyruvate => Acetate. Pyruvate + Ubiquinone + H2O <=> Acetate + Ubiquinol + CO2 (R03145, EC 1.2.5.1). Catalysed by pyruvate dehydrogenase (quinone): poxB (EcWSU1_01453).
- Acetyl-CoA => Malonyl-CoA. ATP + Acetyl-CoA + HCO3- <=> ADP + Orthophosphate + Malonyl-CoA (R00742, EC 6.4.1.2). Catalysed by acetyl-CoA carboxylase, biotin carboxylase subunit: accC (EcWSU1_04064); acetyl-CoA carboxylase carboxyl transferase subunit alpha: accA (EcWSU1_00797); acetyl-CoA carboxylase carboxyl transferase subunit beta: accD (EcWSU1_03195); acetyl-CoA carboxylase biotin carboxyl carrier protein: accB (EcWSU1_04063).
- Acetyl-CoA => alpha-Isopropylmalate. alpha-Isopropylmalate + CoA <=> Acetyl-CoA + 3-Methyl-2-oxobutanoic acid + H2O (R01213, EC 2.3.3.13). Catalysed by 2-isopropylmalate synthase: leuA (EcWSU1_00688), leuA (EcWSU1_03500).
- Pyruvate <=> (R)-Lactate. (R)-Lactate + Quinone <=> Pyruvate + Hydroquinone (R11591, EC 1.1.5.12). Catalysed by D-lactate dehydrogenase (quinone): dld (EcWSU1_03045).
- (R)-Lactate <=> Pyruvate. (R)-Lactate + NAD+ <=> Pyruvate + NADH + H+ (R00704, EC 1.1.1.28). Catalysed by D-lactate dehydrogenase (quinone): dld; D-lactate dehydrogenase: ldhA (EcWSU1_02044).
- Oxaloacetate <=> Phosphoenolpyruvate. ATP + Oxaloacetate <=> ADP + Phosphoenolpyruvate + CO2 (R00341, EC 4.1.1.49). Catalysed by phosphoenolpyruvate carboxykinase (ATP): pckA (EcWSU1_04189).
- Phosphoenolpyruvate => Pyruvate. Nucleoside triphosphate + Pyruvate <=> NDP + Phosphoenolpyruvate (R02320, EC 2.7.1.40). Catalysed by pyruvate kinase: pykF, pykA.
- (S)-Malate <=> Fumarate. (S)-Malate <=> Fumarate + H2O (R01082, EC 4.2.1.2). Catalysed by fumarate hydratase D: ydhZ (EcWSU1_01875); fumarate hydratase, class I: fumA (EcWSU1_01939), fumB (EcWSU1_02911); fumarate hydratase, class II: fumC (EcWSU1_01940).
- Fumarate => Succinate. Quinone + Succinate <=> Hydroquinone + Fumarate (R02164, EC 1.3.5.1). Catalysed by succinate dehydrogenase flavoprotein subunit: frdA (EcWSU1_00359); succinate dehydrogenase iron-sulfur subunit: frdB (EcWSU1_00358); succinate dehydrogenase subunit C: frdC (EcWSU1_00357); succinate dehydrogenase subunit D: frdD (EcWSU1_00356).
- (S)-Malate <=> Oxaloacetate. (S)-Malate + FAD <=> Oxaloacetate + FADH2 (R01257, EC 1.1.5.4). Catalysed by malate dehydrogenase (quinone): mqo (EcWSU1_03109).
- (S)-Lactate => Pyruvate. (S)-Lactate + 2 Ferricytochrome c <=> Pyruvate + 2 Ferrocytochrome c + 2 H+ (R00196, EC 1.1.2.3). Catalysed by L-lactate dehydrogenase (cytochrome): lldD (EcWSU1_00135).
- Ethanol <=> Acetaldehyde. Ethanol + NADP+ <=> Acetaldehyde + NADPH + H+ (R00746, EC 1.1.1.2). Catalysed by alcohol/geraniol dehydrogenase (NADP+): yjgB (EcWSU1_04022).
- Acetaldehyde <=> Acetyl-CoA. Acetaldehyde + CoA + NAD+ <=> Acetyl-CoA + NADH + H+ (R00228, EC 1.2.1.10). Catalysed by acetaldehyde dehydrogenase / alcohol dehydrogenase: adhE (EcWSU1_02588).
- Acetaldehyde <=> Acetate. Acetaldehyde + NAD+ + H2O <=> Acetate + NADH + H+ (R00710, EC 1.2.1.3). Catalysed by aldehyde dehydrogenase (NAD+): betB (EcWSU1_00526).
- Acetaldehyde <=> Acetate. Acetaldehyde + NADP+ + H2O <=> Acetate + NADPH + H+ (R00711, EC 1.2.1.-). Catalysed by aldehyde dehydrogenase: aldB (EcWSU1_00147).
- Ethanol <=> Acetaldehyde. Ethanol + NAD+ <=> Acetaldehyde + NADH + H+ (R00754, EC 1.1.1.1). Catalysed by alcohol dehydrogenase: yjgB (EcWSU1_02523); S-(hydroxymethyl)glutathione dehydrogenase / alcohol dehydrogenase: frmA (EcWSU1_02119); acetaldehyde dehydrogenase / alcohol dehydrogenase: adhE; alcohol dehydrogenase, propanol-preferring: adhP (EcWSU1_02309).
- (R)-S-Lactoylglutathione => (R)-Lactate. (R)-S-Lactoylglutathione + H2O <=> Glutathione + (R)-Lactate (R01736, EC 3.1.2.6). Catalysed by hydroxyacylglutathione hydrolase: gloB (EcWSU1_00820), ycbL (EcWSU1_01513).
- (R)-Lactaldehyde <=> Methylglyoxal. (R)-Lactaldehyde + NAD+ <=> Methylglyoxal + NADH + H+ (R02527, EC 1.1.1.79). Catalysed by glyoxylate/hydroxypyruvate reductase: ghrA (EcWSU1_01624).
- (R)-S-Lactoylglutathione <=> Methylglyoxal. (R)-S-Lactoylglutathione <=> Glutathione + Methylglyoxal (R02530, EC 4.4.1.5). Catalysed by lactoylglutathione lyase: yyaH (EcWSU1_00515), gloA (EcWSU1_01901).

Other genes on the map
- ghrB (EcWSU1_00184): Glyoxylate/hydroxypyruvate reductase B [K00090; EC 1.1.1.79, 1.1.1.81, 1.1.1.215]

Compounds on the reference map, across all species
Pyruvate; Acetyl-CoA; Acetate; Oxaloacetate; Succinate; Formate; Thiamin diphosphate; Phosphoenolpyruvate; Malonyl-CoA; Acetaldehyde; Fumarate; (S)-Malate; (S)-Lactate; Acetyl phosphate; (R)-Lactate; Acetoacetyl-CoA; (S)-Lactaldehyde; Ethanol; Methylglyoxal; (R)-Lactaldehyde; (R)-2-Hydroxybutane-1,2,4-tricarboxylate; (R)-2-Ethylmalate; alpha-Isopropylmalate; Acetylenedicarboxylate; (R)-S-Lactoylglutathione; 2-Hydroxyethylenedicarboxylate; 2-(alpha-Hydroxyethyl)thiamine diphosphate; Acetyl adenylate; 2-Propylmalate; Enzyme N6-(lipoyl)lysine; Enzyme N6-(dihydrolipoyl)lysine; [Dihydrolipoyllysine-residue acetyltransferase] S-acetyldihydrolipoyllysine

Modules complete in this genome
- Phosphate acetyltransferase-acetate kinase pathway, acetyl-CoA => acetate (M00579)
- CAM (Crassulacean acid metabolism), dark (M00168)
- Pyruvate oxidation, pyruvate => acetyl-CoA (M00307)

Related pathways
- Glycolysis / Gluconeogenesis; Citrate cycle (TCA cycle); Fatty acid biosynthesis; Alanine, aspartate and glutamate metabolism; Glycine, serine and threonine metabolism; Valine, leucine and isoleucine biosynthesis; Lysine biosynthesis; Glyoxylate and dicarboxylate metabolism; Propanoate metabolism; Butanoate metabolism; Nicotinate and nicotinamide metabolism
